Pathway: Fluorobenzoate degradation - Symbiopectobacterium purcellii
KEGG pathway sym00364
Organism: Symbiopectobacterium purcellii (Prokaryotes > Bacteria > Enterobacteria > Symbiopectobacterium)
The steps and any description are KEGG's general ones. This genome's genes are matched to them by orthology.
Class: Metabolism > Xenobiotics biodegradation and metabolism

[Reactions]
* 5-Fluoromuconolactone => 2-Maleylacetate. 5-Fluoromuconolactone + H2O <=> 2-Maleylacetate + Hydrofluoric acid (R08120, EC 3.1.1.45). Catalysed by carboxymethylenebutenolidase: K6K13_18695, K6K13_04680.
* 4-Fluoromuconolactone => 2-Maleylacetate. 4-Fluoromuconolactone + H2O <=> 2-Maleylacetate + Hydrofluoric acid (R08121, EC 3.1.1.45). Catalysed by carboxymethylenebutenolidase: K6K13_18695, K6K13_04680.
